# RNA processing > RNA homeostasis > Exosome complex > associated co-factor activities > SUPERKILLER (SKI) regulation complex > component SKI8/VIP3

Organism: Glycine max
Source: MapMan bin assignment (MapMan store resource 533)

Genes assigned to this bin (2):
- LOC100790793 (WD repeat-containing protein VIP3)
- LOC100791764 (WD repeat-containing protein VIP3)

Identifier: 16.4.2.2.6.3
Parent bin: RNA processing > RNA homeostasis > Exosome complex > associated co-factor activities > SUPERKILLER (SKI) regulation complex
